Carbohydrate metabolism > sucrose metabolism > translocation > sucrose transporter
Spirodela polyrhiza, MapMan bin assignment (MapMan store resource 545)

Identifier: 3.1.3.1
Parent bin: Carbohydrate metabolism > sucrose metabolism > translocation

Genes assigned to this bin (1):
- spipo11g0051900
